Pentose and glucuronate interconversions - Corynebacterium heidelbergense
KEGG pathway chei00040
Organism: Corynebacterium heidelbergense (Prokaryotes > Bacteria > Actinomycetota > Corynebacterium)
Genes are placed on KEGG's reference pathway by orthology. The organism may not use every step.
Class: Metabolism > Carbohydrate metabolism

[Reactions]
- UDP-glucose <=> UDP-glucuronate. UDP-glucose + H2O + 2 NAD+ <=> UDP-glucuronate + 2 NADH + 2 H+ (R00286, EC 1.1.1.22). Catalysed by UDPglucose 6-dehydrogenase: ywqF (CHEID_00955).
- D-Glucose 1-phosphate => UDP-glucose. UTP + D-Glucose 1-phosphate <=> Diphosphate + UDP-glucose (R00289, EC 2.7.7.9). Catalysed by UTP--glucose-1-phosphate uridylyltransferase: gtaB (CHEID_07985).
- D-Ribulose 5-phosphate <=> D-Xylulose 5-phosphate (R01529, EC 5.1.3.1). Catalysed by ribulose-phosphate 3-epimerase: rpe (CHEID_05240).
